Photorespiration

Organism: Salvia hispanica
Source: Plant Reactome R-SHI-1119312; GO: photorespiration (GO:0009853)

Inferred computationally, by protein orthology, from the curated rice pathway; names of forms and residue numbers follow that pathway's proteins.

Part of: Metabolism and regulation

Steps (the source gives no order; links and order are inferred where one step's product is used by another):

Step 1: glycine+5,10-CH2-THF -> serine+THF
Inputs: Gly + 5,10-methylene-THF
Outputs: L-Ser + THF
Takes place in: mitochondrial matrix
Where:
  Gly = glycine
  5,10-methylene-THF = (6R)-5,10-methylenetetrahydrofolate(2-)
  L-Ser = L-serine zwitterion
  THF = (6S)-5,6,7,8-tetrahydrofolate(2-)
Followed by: step 2

Step 2: glycine+NAD+THF -> 5,10-ch2-THF+CO2+NH3+NADH
Inputs: Gly + NAD+ + THF
Outputs: 5,10-methylene-THF + CO2 + NADH + NH3
Takes place in: mitochondrial matrix
Catalyst: GDC, glycine dehydrogenase (decarboxylating) activity (EC 1.4.4.2)
Where:
  GDC = complex of Homologues of GDC-H, Homologues of 2-oxoglutarate dehydrogenase, Ghost homologue of GDC-P, Ghost homologue of GDC-T
  Homologues of GDC-H = any of g18608, g45861
  Homologues of 2-oxoglutarate dehydrogenase = any of g36925, g36922, g16179
Followed by: step 1

Step 3: glycolate+O2 -> glyoxylate+H2O2
Inputs: glycolate
Outputs: glyoxylate
Takes place in: peroxisomal matrix
Catalyst: Homologues of Glycolate oxidase, (S)-2-hydroxy-acid oxidase activity (EC 1.1.3.15)
Where:
  Homologues of Glycolate oxidase = any of g13831, g32805, g13830
Followed by: step 4

Step 4: glyoxylate+glutamate -> glycine+alpha-ketoglutarate
Inputs: L-Glu + glyoxylate
Outputs: Gly + 2OG
Takes place in: peroxisomal matrix
Catalyst: Homologues of GGAT, glycine:2-oxoglutarate transaminase activity (EC 2.6.1.4)
Where:
  L-Glu = L-glutamic acid
  2OG = 2-oxoglutarate(2-)
  Homologues of GGAT = any of g37126, g37127

Step 5: D-ribulose-1,5-bisphosphate+O2 -> 2-phosphoglycolate+3-phosphoglycerate
Inputs: D-ribulose-1,5-bisphosphate + O2
Outputs: 2-phosphoglycolate + 3PG
Takes place in: chloroplast
Catalyst: RuBisCO, ribulose-bisphosphate carboxylase activity (EC 4.1.1.39)
Where:
  D-ribulose-1,5-bisphosphate = D-ribose 1,5-bisphosphate
  2-phosphoglycolate = 2-phosphoglycolic acid
  3PG = 3-phosphonato-D-glycerate(3-)
  RuBisCO = complex of Homologues of rbcS, Ghost homologue of rbcL
  Homologues of rbcS = any of g14743, g23643, g23644

Participating genes (13): g13830, g13831, g14743, g16179, g18608, g23643, g23644, g32805, g36922, g36925, g37126, g37127, g45861